One subsystem of AGORA2 Bacillus cereus Rock1 3, a genome-scale metabolic model of Bacillus cereus Rock1 3, version 2.01: 12 reactions and 10 genes.

1. Cobinamide adenyltransferase, EC 2.5.1.17
   ATP + Cobinamide + H+ <-> Adenosyl cobinamide + triphosphate(5-)  (cytosol)

2. Adenosyl cobinamide kinase, EC 2.7.1.156
   Adenosyl cobinamide + ATP -> Adenosyl cobinamide phosphate + ADP + H+  (cytosol)

3. Adenosyl cobinamide phosphate guanyltransferase, EC 2.7.1.156
   Adenosyl cobinamide phosphate + GTP + H+ -> Adenosine-GDP-cobinamide + Diphosphate  (cytosol)

4. Adenosylcobalamin 5-phosphate synthase, EC 3.1.3.73
   Adenosine-GDP-cobinamide + N1-(alpha-D-ribosyl)-5,6-dimethylbenzimidazole -> Adenosylcobalamin + GMP + H+  (cytosol)

5. precorrin-5 C1-methyltransferase, EC 2.1.1.-
   S-Adenosyl-L-methionine + cobalt-precorrin 5 + H2O -> Acetaldehyde + S-Adenosyl-L-homocysteine + cobalt-precorrin 6 + H+  (cytosol)
   Genes: I0K03_RS05955 [WP_000428841.1] or BCERE0017_RS05360

6. S adenosyl L methionine precorrin 1 C methyltransferase
   S-Adenosyl-L-methionine + Precorrin 1 <-> S-Adenosyl-L-homocysteine + dihydrosirohydrochlorin  (cytosol)
   Genes: BCERE0017_RS09800 or BCERE0017_RS06490

7. S adenosyl L methionine uroporphyrinogen III C methyltransferase
   S-Adenosyl-L-methionine + Uroporphyrinogen III <-> S-Adenosyl-L-homocysteine + H+ + Precorrin 1  (cytosol)
   Genes: BCERE0017_RS06490 or BCERE0017_RS09800

8. sirohydrochlorin dehydrogenase (NAD), EC 1.3.1.76, 2.1.1.107
   dihydrosirohydrochlorin + NAD+ -> H+ + NADH + sirohydrochlorin  (cytosol)
   Genes: 526981.3.1634_2.peg or 526981.3.1636_1.peg or 526981.3.2393_2.peg or 526981.3.2395_1.peg

9. sirohydrochlorin ferrochelatase, EC 2.1.1.107, 1.3.1.76, 4.99.1.4
   Fe2+ + sirohydrochlorin -> 3 H+ + Siroheme  (cytosol)

10. Oxygen Independent coproporphyrinogen-III oxidase, EC 1.3.99.22
   2 S-Adenosyl-L-methionine + Coproporphyrinogen III -> 2 CO2 + 2 5-Deoxyadenosine + 2 L-methionine + Protoporphyrinogen IX  (cytosol)
   Genes: BCERE0017_RS03980

11. cob(I)yrinic acid a,c-diamide adenosyltransferase, EC 2.5.1.17
   ATP + Cob(I)yrinate a,c diamide + H+ -> Adenosyl cobyrinate diamide + triphosphate(5-)  (cytosol)
   Genes: 526981.3.1688_31.peg

12. alpha-ribazole 5-phosphate phosphatase, EC 3.1.3.-
   N1-(5-Phospho-alpha-D-ribosyl)-5,6-dimethylbenzimidazole + H2O -> phosphate + N1-(alpha-D-ribosyl)-5,6-dimethylbenzimidazole  (cytosol)

Genes: I0K03_RS05955, BCERE0017_RS05360, BCERE0017_RS03980, 526981.3.1688_31.peg, BCERE0017_RS09800, BCERE0017_RS06490, 526981.3.1634_2.peg, 526981.3.1636_1.peg, 526981.3.2393_2.peg, 526981.3.2395_1.peg

Subsystem: Vitamin B12 metabolism